Organism: Aegicerativicinus sediminis SM2-F, genome GCF_015476115.1 (Bacteroidota); 1 of 27 orthologous groups of one pathway present.

- PilF, Type IV pilus assembly pilotin PilF, contains TPR repeats (COG3063): ISU00_RS01635 (WP_228852299.1, 685 aa), ISU00_RS03760 (WP_228852707.1, 657 aa), ISU00_RS14275 (WP_228851345.1, 674 aa), ISU00_RS14605 (WP_228851411.1, 586 aa), ISU00_RS14615 (WP_228851413.1, 586 aa)
Not found in this genome: EpsS (COG6003), FimT (COG4970), GspC (COG3031), GspD (COG1450), GspE (COG2804), GspF (COG1459), GspL (COG4972), GspM (COG3166), GspN (COG6001), GspO (COG1989), GspO (COG2165), GspS (COG6002), ComE (COG4796), PulJ (COG4795), PilO (COG3167), FimV (COG3170), PilA (COG4969), PilE (COG4968), PilJ (COG6004), PilT (COG2805), PilV (COG4967), PilW (COG4966), PilX (COG4726), PilY1 (COG3419), PilX2 (COG6006), PilY2 (COG6005)

Pathway or system: Type II secretion/Type IV pili.
